Pathway: Lipoic acid metabolism - Polaromonas vacuolata
KEGG pathway pvac00785
Organism: Polaromonas vacuolata (Prokaryotes > Bacteria > Betaproteobacteria > Polaromonas)
The steps and any description are KEGG's general ones. This genome's genes are matched to them by orthology.
Class: Metabolism > Metabolism of cofactors and vitamins

Pyruvate oxidation, pyruvate => acetyl-CoA (module M00307, complete in this genome)
(1) Pyruvate + Thiamin diphosphate => 2-(alpha-Hydroxyethyl)thiamine diphosphate. Pyruvate + Thiamin diphosphate <=> 2-(alpha-Hydroxyethyl)thiamine diphosphate + CO2 (R00014, EC 1.2.4.1). Catalysed by pyruvate dehydrogenase E1 component: aceE_1 (HC248_00645), aceE_2 (HC248_02188).
(2) 2-(alpha-Hydroxyethyl)thiamine diphosphate + Enzyme N6-(lipoyl)lysine <=> [Dihydrolipoyllysine-residue acetyltransferase] S-acetyldihydrolipoyllysine + Thiamin diphosphate (R03270, EC 1.2.4.1). Catalysed by pyruvate dehydrogenase E1 component: aceE_1, aceE_2.
(3) [Dihydrolipoyllysine-residue acetyltransferase] S-acetyldihydrolipoyllysine => Acetyl-CoA + Enzyme N6-(dihydrolipoyl)lysine. Acetyl-CoA + Enzyme N6-(dihydrolipoyl)lysine <=> CoA + [Dihydrolipoyllysine-residue acetyltransferase] S-acetyldihydrolipoyllysine (R02569, EC 2.3.1.12). Catalysed by pyruvate dehydrogenase E2 component (dihydrolipoyllysine-residue acetyltransferase): aceF (HC248_02187).
  Alternative to steps 1-3: Pyruvate => Acetyl-CoA. Pyruvate + CoA + NAD+ <=> Acetyl-CoA + CO2 + NADH + H+ (R00209, EC 1.2.1.104). Catalysed by pyruvate dehydrogenase E1 component: aceE_1, aceE_2; dihydrolipoyl dehydrogenase: lpd_2 (HC248_01250), lpdA (HC248_02186); pyruvate dehydrogenase E2 component (dihydrolipoyllysine-residue acetyltransferase): aceF.
(4) Enzyme N6-(dihydrolipoyl)lysine <=> Enzyme N6-(lipoyl)lysine. Enzyme N6-(dihydrolipoyl)lysine + NAD+ <=> Enzyme N6-(lipoyl)lysine + NADH + H+ (R07618, EC 1.8.1.4). Catalysed by dihydrolipoyl dehydrogenase: lpd_2, lpdA.

Lipoic acid biosynthesis, plants and bacteria, octanoyl-ACP => dihydrolipoyl-E2/H (module M00881, complete in this genome)
(1) Octanoyl-[acp] => [Lipoyl-carrier protein E2]-N6-octanoyl-L-lysine. Octanoyl-[acp] + Lipoyl-carrier protein E2 <=> [Lipoyl-carrier protein E2]-N6-octanoyl-L-lysine + Acyl-carrier protein (R12427, EC 2.3.1.181). Catalysed by lipoyl(octanoyl) transferase: lipB (HC248_00181).
(2) [Lipoyl-carrier protein E2]-N6-octanoyl-L-lysine => Enzyme N6-(dihydrolipoyl)lysine. [Lipoyl-carrier protein E2]-N6-octanoyl-L-lysine + [Fe-S] cluster scaffold protein carrying a [4Fe-4S]2+ cluster + 2 S-Adenosyl-L-methionine + 2 Reduced [2Fe-2S] ferredoxin + 8 H+ <=> Enzyme N6-(dihydrolipoyl)lysine + [Fe-S] cluster scaffold protein + 2 Hydrogen sulfide + 4 Fe2+ + 2 L-Methionine + 2 5'-Deoxyadenosine + 2 Oxidized [2Fe-2S] ferredoxin (R12423, EC 2.8.1.8). Catalysed by lipoyl synthase: lipA (HC248_00180).
(3) From the substrate of step 1: Octanoyl-[acp] => [Glycine cleavage system H]-N6-octanoyl-L-lysine. Octanoyl-[acp] + Glycine cleavage system H <=> [Glycine cleavage system H]-N6-octanoyl-L-lysine + Acyl-carrier protein (R12428, EC 2.3.1.181). Catalysed by lipoyl(octanoyl) transferase: lipB.
(4) [Glycine cleavage system H]-N6-octanoyl-L-lysine => Dihydrolipoylprotein. [Glycine cleavage system H]-N6-octanoyl-L-lysine + [Fe-S] cluster scaffold protein carrying a [4Fe-4S]2+ cluster + 2 S-Adenosyl-L-methionine + 2 Reduced [2Fe-2S] ferredoxin + 8 H+ <=> Dihydrolipoylprotein + [Fe-S] cluster scaffold protein + 2 Hydrogen sulfide + 4 Fe2+ + 2 L-Methionine + 2 5'-Deoxyadenosine + 2 Oxidized [2Fe-2S] ferredoxin (R12424, EC 2.8.1.8). Catalysed by lipoyl synthase: lipA.

Glycine cleavage system (module M00621, complete in this genome)
(1) Glycine + Lipoylprotein <=> [Protein]-S8-aminomethyldihydrolipoyllysine + CO2 (R03425, EC 1.4.4.2). Catalysed by glycine cleavage system P protein (glycine dehydrogenase): gcvP (HC248_02525).
(2) [Protein]-S8-aminomethyldihydrolipoyllysine + Tetrahydrofolate <=> Dihydrolipoylprotein + 5,10-Methylenetetrahydrofolate + Ammonia (R04125, EC 2.1.2.10). Catalysed by glycine cleavage system T protein (aminomethyltransferase): gcvT (HC248_02523).
(3) Dihydrolipoylprotein <=> Lipoylprotein. Dihydrolipoylprotein + NAD+ <=> Lipoylprotein + NADH + H+ (R03815, EC 1.8.1.4). Catalysed by dihydrolipoyl dehydrogenase: lpd_2, lpdA.
(4) From the substrate of step 2: Glycine + Tetrahydrofolate => Ammonia + 5,10-Methylenetetrahydrofolate. Glycine + Tetrahydrofolate + NAD+ <=> 5,10-Methylenetetrahydrofolate + Ammonia + CO2 + NADH + H+ (R01221, EC 1.4.1.27). Catalysed by glycine cleavage system P protein (glycine dehydrogenase): gcvP; dihydrolipoyl dehydrogenase: lpd_2, lpdA; glycine cleavage system T protein (aminomethyltransferase): gcvT; glycine cleavage system H protein: gcvH (HC248_02524).

Further reactions
  2-Oxoglutarate + Thiamin diphosphate => 3-Carboxy-1-hydroxypropyl-ThPP. 2-Oxoglutarate + Thiamin diphosphate <=> 3-Carboxy-1-hydroxypropyl-ThPP + CO2 (R00621, EC 1.2.4.2). Catalysed by 2-oxoglutarate dehydrogenase E1 component: sucA (HC248_01248).
  3-Carboxy-1-hydroxypropyl-ThPP + Enzyme N6-(lipoyl)lysine <=> [Dihydrolipoyllysine-residue succinyltransferase] S-succinyldihydrolipoyllysine + Thiamin diphosphate (R03316, EC 1.2.4.2). Catalysed by 2-oxoglutarate dehydrogenase E1 component: sucA.
  [Dihydrolipoyllysine-residue succinyltransferase] S-glutaryldihydrolipoyllysine => Enzyme N6-(dihydrolipoyl)lysine + Glutaryl-CoA. Glutaryl-CoA + Enzyme N6-(dihydrolipoyl)lysine <=> CoA + [Dihydrolipoyllysine-residue succinyltransferase] S-glutaryldihydrolipoyllysine (R02571, EC 2.3.1.61). Catalysed by 2-oxoglutarate dehydrogenase E2 component (dihydrolipoamide succinyltransferase): sucB (HC248_01249).
  [Dihydrolipoyllysine-residue succinyltransferase] S-succinyldihydrolipoyllysine => Succinyl-CoA + Enzyme N6-(dihydrolipoyl)lysine. Succinyl-CoA + Enzyme N6-(dihydrolipoyl)lysine <=> CoA + [Dihydrolipoyllysine-residue succinyltransferase] S-succinyldihydrolipoyllysine (R02570, EC 2.3.1.61). Catalysed by 2-oxoglutarate dehydrogenase E2 component (dihydrolipoamide succinyltransferase): sucB.

Modules complete in this genome
  Glycine cleavage system (M00621)
  Pyruvate oxidation, pyruvate => acetyl-CoA (M00307)
  Lipoic acid biosynthesis, plants and bacteria, octanoyl-ACP => dihydrolipoyl-E2/H (M00881)
